Tricarboxylic acid cycle in Secundilactobacillus odoratitofui DSM 19909 = JCM 15043

Class: Carbohydrate metabolism. Proteins placed by automatic annotation (unreviewed entries).

Sub-pathway: (S)-malate from fumarate
Step 1 of 1: fumarate hydratase (EC 4.2.1.2). Genes: fumC (FD04_GL001569, A0A0R1LWG9)
  (S)-malate = fumarate + H2O [RHEA:12460]
